A KEGG organism pathway
Organism: Mannheimia succiniciproducens (Prokaryotes > Bacteria > other Gammaproteobacteria > Basfia)
Genes are placed on KEGG's reference pathway by orthology. The organism may not use every step.

[Reactions]
* Indole-3-acetaldehyde => Indole-3-acetate. Indole-3-acetaldehyde + NAD+ + H2O <=> Indole-3-acetate + NADH + H+ (R02678, EC 1.2.1.3). Catalysed by aldehyde dehydrogenase (NAD+): putA (MS1551), putA (MS2132).
* 2-Oxoadipate => Glutaryl-CoA. 2-Oxoadipate + CoA + NAD+ <=> Glutaryl-CoA + CO2 + NADH + H+ (R01933, EC 1.2.1.-). Catalysed by dihydrolipoyl dehydrogenase: lpd (MS1334); 2-oxoglutarate dehydrogenase E2 component (dihydrolipoamide succinyltransferase): aceF (MS1354).
* 5-Hydroxyindoleacetaldehyde => 5-Hydroxyindoleacetate. 5-Hydroxyindoleacetaldehyde + NAD+ + H2O <=> 5-Hydroxyindoleacetate + H+ + NADH (R04903, EC 1.2.1.3). Catalysed by aldehyde dehydrogenase (NAD+): putA.

The pathway described above: Tryptophan metabolism - Mannheimia succiniciproducens
KEGG pathway msu00380
Class: Metabolism > Amino acid metabolism
